Pantothenate and CoA biosynthesis - Candidatus Rhabdochlamydia porcellionis
KEGG pathway rpor00770
Organism: Candidatus Rhabdochlamydia porcellionis (Prokaryotes > Bacteria > Chlamydiota > Rhabdochlamydia)
Genes are placed on KEGG's reference pathway by orthology. The organism may not use every step.
Only part of this genome's gene assignments is listed here.
Class: Metabolism > Metabolism of cofactors and vitamins

## Reactions
* L-Valine <=> 3-Methyl-2-oxobutanoic acid. L-Valine + 2-Oxoglutarate <=> 3-Methyl-2-oxobutanoic acid + L-Glutamate (R01214, EC 2.6.1.42). Catalysed by branched-chain amino acid aminotransferase: RHAB15C_0001116.
* Dephospho-CoA => CoA. ATP + Dephospho-CoA <=> ADP + CoA (R00130, EC 2.7.1.24). Catalysed by dephospho-CoA kinase: RHAB15C_0000111.
* Pantetheine 4'-phosphate <=> Dephospho-CoA. Dephospho-CoA + H2O <=> Pantetheine 4'-phosphate + AMP (R03036, EC 3.6.1.9). Catalysed by nucleoside triphosphate diphosphatase: RHAB15C_0000777.
* CoA + Apo-[acyl-carrier protein] => Acyl-carrier protein + Adenosine 3',5'-bisphosphate. CoA + Apo-[acyl-carrier protein] <=> Adenosine 3',5'-bisphosphate + Acyl-carrier protein (R01625, EC 2.7.8.7). Catalysed by holo-[acyl-carrier protein] synthase: RHAB15C_0000794.
